Organism: Marinobacter lutaoensis. Proteins placed by automatic annotation (unreviewed entries).

Sub-pathway: dUMP from dCTP (dUTP route)
Step 1 of 2: dCTP deaminase (EC 3.5.4.13). Genes: dcd (BTO32_15765, A0A1V2DP56)
  dCTP + H2O + H(+) = dUTP + NH4(+) [RHEA:22680]
Step 2 of 2: dUTP diphosphatase (EC 3.6.1.23). Genes: dut (BTO32_12545, A0A1V2DSP6)
  dUTP + H2O = dUMP + diphosphate + H(+) [RHEA:10248]

Pathway: dUMP biosynthesis (pyrimidine metabolism) in Marinobacter lutaoensis.
